Organism: Mus musculus (translated from human by orthology)
Evidence: text mining, prediction, high-throughput screens or automatic expansion of pathway diagrams; not curated as such by hand

Text-mined or predicted regulation:
Transcription factors without a cited paper, each regulates transcription of [this gene product]: Cebpa, Egr1, Ets1 [PAZAR, DoRothEA confidence D]

Target: Hspbp1
Identifier: Q99P31
Protein name: Hsp70-binding protein 1